Protoheme biosynthesis in Burkholderia plantarii

Class: Porphyrin-containing compound metabolism. Proteins placed by automatic annotation (unreviewed entries).

Sub-pathway: protoheme from protoporphyrin-IX
Step 1 of 1: protoporphyrin ferrochelatase (EC 4.98.1.1); coproporphyrin ferrochelatase (EC 4.99.1.9). Genes: hemH (BGL_1c06160, A0A0B6RII2)
  heme b + 2 H(+) = protoporphyrin IX + Fe(2+) [RHEA:22584]
  Fe-coproporphyrin III + 2 H(+) = coproporphyrin III + Fe(2+) [RHEA:49572]

Not placed at a step:
Other members. Genes: hemY (BGL_1c29420, A0A0B6RZ54)
